Glycolysis in Vanderwaltozyma polyspora DSM 70294

Class: Carbohydrate degradation. Proteins placed by automatic annotation (unreviewed entries).

Sub-pathway: D-glyceraldehyde 3-phosphate and glycerone phosphate from D-glucose
Step 1 of 4: hexokinase (EC 2.7.1.1). Genes: Kpol_507p3 (A7TPF5)
  a D-hexose + ATP = a D-hexose 6-phosphate + ADP + H(+) [RHEA:22740]
  D-fructose + ATP = D-fructose 6-phosphate + ADP + H(+) [RHEA:16125]
Step 2 of 4: glucose-6-phosphate isomerase (EC 5.3.1.9). Genes: pgi (Kpol_1024p40, A7TLK0)
  alpha-D-glucose 6-phosphate = beta-D-fructose 6-phosphate [RHEA:11816]
Step 3 of 4: 6-phosphofructokinase (EC 2.7.1.11). Genes: Kpol_1018p12 (A7TDL4), Kpol_1050p72 (A7TEW8), Kpol_1060p13 (A7TK13)
  beta-D-fructose 6-phosphate + ATP = beta-D-fructose 1,6-bisphosphate + ADP + H(+) [RHEA:16109]
Step 4 of 4: fructose-bisphosphate aldolase (EC 4.1.2.13). Genes: Kpol_1064p4 (A7TMD0), Kpol_278p5 (A7TT94)
  beta-D-fructose 1,6-bisphosphate = D-glyceraldehyde 3-phosphate + dihydroxyacetone phosphate [RHEA:14729]

Sub-pathway: D-glyceraldehyde 3-phosphate from glycerone phosphate
Step 1 of 1: triose-phosphate isomerase (EC 5.3.1.1). Genes: Kpol_1071p12 (A7TRK7)
  D-glyceraldehyde 3-phosphate = dihydroxyacetone phosphate [RHEA:18585]

Sub-pathway: pyruvate from D-glyceraldehyde 3-phosphate
Step 1 of 5: glyceraldehyde-3-phosphate dehydrogenase (phosphorylating) (EC 1.2.1.12); glyceraldehyde-3-phosphate dehydrogenase (NAD(P)(+)) (phosphorylating) (EC 1.2.1.59). Genes: Kpol_1060p40 (A7TK38)
  D-glyceraldehyde 3-phosphate + phosphate + NAD(+) = (2R)-3-phospho-glyceroyl phosphate + NADH + H(+) [RHEA:10300]
Step 3 of 5: phosphoglycerate mutase (2,3-diphosphoglycerate-dependent) (EC 5.4.2.11); phosphoglycerate mutase (2,3-diphosphoglycerate-independent) (EC 5.4.2.12). Genes: Kpol_543p69 (A7THS3), Kpol_1045p50 (A7TI56)
  (2R)-2-phosphoglycerate = (2R)-3-phosphoglycerate [RHEA:15901]
Step 4 of 5: phosphopyruvate hydratase (EC 4.2.1.11). Genes: Kpol_1050p87 (A7TEY1), Kpol_260p5 (A7TTF6)
  (2R)-2-phosphoglycerate = phosphoenolpyruvate + H2O [RHEA:10164]
Step 5 of 5: pyruvate kinase (EC 2.7.1.40). Genes: Kpol_367p8 (A7TRQ9)
  pyruvate + ATP = phosphoenolpyruvate + ADP + H(+) [RHEA:18157]

Not placed at a step:
Other members. Genes: Kpol_2000p103 (A7TFB0), Kpol_2002p32 (A7TFE8)
